Organism: Bos taurus

Ligands in cell-cell communication lists:
1. WFIKKN2 (WAP, Kazal, immunoglobulin, Kunitz and NTR domain-containing protein 2): listed by ConnectomeDB2025; inferred from the human pair; PMID 32822567, 37398498

Receptor: IGDCC4